L-arginine biosynthesis in Quiscalus mexicanus

Class: Amino-acid biosynthesis. Proteins placed by automatic annotation (unreviewed entries).

Sub-pathway: L-arginine from L-ornithine and carbamoyl phosphate
Step 2 of 3: argininosuccinate synthase (EC 6.3.4.5). Genes: Ass1 (QUIMEX_R05345, A0A7L2FT08)
  L-citrulline + L-aspartate + ATP = 2-(N(omega)-L-arginino)succinate + AMP + diphosphate + H(+) [RHEA:10932]
